Pathway: Fatty acid biosynthesis - Mesorhizobium jarvisii
KEGG pathway mjr00061
Organism: Mesorhizobium jarvisii (Prokaryotes > Bacteria > Alphaproteobacteria > Mesorhizobium)
Genes are placed on KEGG's reference pathway by orthology. The organism may not use every step.
Class: Metabolism > Lipid metabolism

[Fatty acid biosynthesis, elongation (module M00083, complete in this genome)]
Step 1: Acetyl-[acyl-carrier protein] + Malonyl-[acyl-carrier protein] => Acetoacetyl-[acp]. Acetyl-[acyl-carrier protein] + Malonyl-[acyl-carrier protein] <=> Acetoacetyl-[acp] + CO2 + Acyl-carrier protein (R04355, EC 2.3.1.179, 2.3.1.41). Catalysed by 3-oxoacyl-[acyl-carrier-protein] synthase I: EB229_00055, EB229_15475; 3-oxoacyl-[acyl-carrier-protein] synthase II: EB229_20190, EB229_20195, fabF (EB229_27260).
Step 2: Acetoacetyl-[acp] <=> (3R)-3-Hydroxybutanoyl-[acyl-carrier protein]. (3R)-3-Hydroxybutanoyl-[acyl-carrier protein] + NADP+ <=> Acetoacetyl-[acp] + NADPH + H+ (R04533, EC 1.1.1.100). Catalysed by 3-oxoacyl-[acyl-carrier protein] reductase: EB229_02630, EB229_09960, EB229_10995, EB229_12990, EB229_13610, EB229_13615, fabG (EB229_15570), EB229_17030, EB229_18585, EB229_21540, EB229_22900, EB229_24930, fabG (EB229_27270), EB229_31090, fabG (EB229_33545).
Step 3: (3R)-3-Hydroxybutanoyl-[acyl-carrier protein] <=> But-2-enoyl-[acyl-carrier protein]. (3R)-3-Hydroxybutanoyl-[acyl-carrier protein] <=> But-2-enoyl-[acyl-carrier protein] + H2O (R04428, EC 4.2.1.59). Catalysed by 3-hydroxyacyl-[acyl-carrier protein] dehydratase / trans-2-decenoyl-[acyl-carrier protein] isomerase: EB229_00050; 3-hydroxyacyl-[acyl-carrier-protein] dehydratase: fabZ (EB229_22480).
Step 4: But-2-enoyl-[acyl-carrier protein] <=> Butyryl-[acp]. Butyryl-[acp] + NAD+ <=> But-2-enoyl-[acyl-carrier protein] + NADH + H+ (R04429, EC 1.3.1.9). Catalysed by enoyl-[acyl-carrier protein] reductase I: fabI (EB229_00060), fabI (EB229_28850). Alternatively: Butyryl-[acp] + NADP+ <=> But-2-enoyl-[acyl-carrier protein] + NADPH + H+ (R04430, EC 1.3.1.10). Catalysed by enoyl-[acyl-carrier protein] reductase I: fabI.
Step 5: Butyryl-[acp] + Malonyl-[acyl-carrier protein] => 3-Oxohexanoyl-[acp]. Butyryl-[acp] + Malonyl-[acyl-carrier protein] <=> 3-Oxohexanoyl-[acp] + CO2 + Acyl-carrier protein (R04952, EC 2.3.1.179, 2.3.1.41). Catalysed by 3-oxoacyl-[acyl-carrier-protein] synthase I: EB229_00055, EB229_15475; 3-oxoacyl-[acyl-carrier-protein] synthase II: EB229_20190, EB229_20195, fabF.
Step 6: 3-Oxohexanoyl-[acp] <=> (3R)-3-Hydroxyhexanoyl-[acyl-carrier protein]. (3R)-3-Hydroxyhexanoyl-[acyl-carrier protein] + NADP+ <=> 3-Oxohexanoyl-[acp] + NADPH + H+ (R04953, EC 1.1.1.100). Catalysed by 3-oxoacyl-[acyl-carrier protein] reductase: EB229_02630, EB229_09960, EB229_10995, EB229_12990, EB229_13610, EB229_13615, fabG, EB229_17030, EB229_18585, EB229_21540, EB229_22900, EB229_24930, EB229_31090.
Step 7: (3R)-3-Hydroxyhexanoyl-[acyl-carrier protein] <=> trans-Hex-2-enoyl-[acp]. (3R)-3-Hydroxyhexanoyl-[acyl-carrier protein] <=> trans-Hex-2-enoyl-[acp] + H2O (R04954, EC 4.2.1.59). Catalysed by 3-hydroxyacyl-[acyl-carrier protein] dehydratase / trans-2-decenoyl-[acyl-carrier protein] isomerase: EB229_00050; 3-hydroxyacyl-[acyl-carrier-protein] dehydratase: fabZ.
Step 8: trans-Hex-2-enoyl-[acp] <=> Hexanoyl-[acp]. Hexanoyl-[acp] + NAD+ <=> trans-Hex-2-enoyl-[acp] + NADH + H+ (R04955, EC 1.3.1.9). Catalysed by enoyl-[acyl-carrier protein] reductase I: fabI. Alternatively: Hexanoyl-[acp] + NADP+ <=> trans-Hex-2-enoyl-[acp] + NADPH + H+ (R04956, EC 1.3.1.10). Catalysed by enoyl-[acyl-carrier protein] reductase I: fabI.
Step 9: Hexanoyl-[acp] + Malonyl-[acyl-carrier protein] => 3-Oxooctanoyl-[acp]. Hexanoyl-[acp] + Malonyl-[acyl-carrier protein] <=> 3-Oxooctanoyl-[acp] + CO2 + Acyl-carrier protein (R04957, EC 2.3.1.179, 2.3.1.41). Catalysed by 3-oxoacyl-[acyl-carrier-protein] synthase I: EB229_00055, EB229_15475; 3-oxoacyl-[acyl-carrier-protein] synthase II: EB229_20190, EB229_20195, fabF.
Step 10: 3-Oxooctanoyl-[acp] <=> (3R)-3-Hydroxyoctanoyl-[acyl-carrier protein]. (3R)-3-Hydroxyoctanoyl-[acyl-carrier protein] + NADP+ <=> 3-Oxooctanoyl-[acp] + NADPH + H+ (R04536, EC 1.1.1.100). Catalysed by 3-oxoacyl-[acyl-carrier protein] reductase: EB229_02630, EB229_09960, EB229_10995, EB229_12990, EB229_13610, EB229_13615, fabG, EB229_17030, EB229_18585, EB229_21540, EB229_22900, EB229_24930, EB229_31090.
Step 11: (3R)-3-Hydroxyoctanoyl-[acyl-carrier protein] <=> trans-Oct-2-enoyl-[acp]. (3R)-3-Hydroxyoctanoyl-[acyl-carrier protein] <=> trans-Oct-2-enoyl-[acp] + H2O (R04537, EC 4.2.1.59). Catalysed by 3-hydroxyacyl-[acyl-carrier protein] dehydratase / trans-2-decenoyl-[acyl-carrier protein] isomerase: EB229_00050; 3-hydroxyacyl-[acyl-carrier-protein] dehydratase: fabZ.
Step 12: trans-Oct-2-enoyl-[acp] <=> Octanoyl-[acp]. Octanoyl-[acp] + NAD+ <=> trans-Oct-2-enoyl-[acp] + NADH + H+ (R04958, EC 1.3.1.9). Catalysed by enoyl-[acyl-carrier protein] reductase I: fabI. Alternatively: Octanoyl-[acp] + NADP+ <=> trans-Oct-2-enoyl-[acp] + NADPH + H+ (R04959, EC 1.3.1.10). Catalysed by enoyl-[acyl-carrier protein] reductase I: fabI.
Step 13: Octanoyl-[acp] + Malonyl-[acyl-carrier protein] => 3-Oxodecanoyl-[acp]. Octanoyl-[acp] + Malonyl-[acyl-carrier protein] <=> 3-Oxodecanoyl-[acp] + CO2 + Acyl-carrier protein (R04960, EC 2.3.1.179, 2.3.1.41). Catalysed by 3-oxoacyl-[acyl-carrier-protein] synthase I: EB229_00055, EB229_15475; 3-oxoacyl-[acyl-carrier-protein] synthase II: EB229_20190, EB229_20195, fabF.
Step 14: 3-Oxodecanoyl-[acp] <=> (3R)-3-Hydroxydecanoyl-[acyl-carrier protein]. (3R)-3-Hydroxydecanoyl-[acyl-carrier protein] + NADP+ <=> 3-Oxodecanoyl-[acp] + NADPH (R04534, EC 1.1.1.100). Catalysed by 3-oxoacyl-[acyl-carrier protein] reductase: EB229_02630, EB229_09960, EB229_10995, EB229_12990, EB229_13610, EB229_13615, fabG, EB229_17030, EB229_18585, EB229_21540, EB229_22900, EB229_24930, EB229_31090.
Step 15: (3R)-3-Hydroxydecanoyl-[acyl-carrier protein] <=> trans-Dec-2-enoyl-[acp]. (3R)-3-Hydroxydecanoyl-[acyl-carrier protein] <=> trans-Dec-2-enoyl-[acp] + H2O (R04535, EC 4.2.1.59). Catalysed by 3-hydroxyacyl-[acyl-carrier protein] dehydratase / trans-2-decenoyl-[acyl-carrier protein] isomerase: EB229_00050; 3-hydroxyacyl-[acyl-carrier-protein] dehydratase: fabZ.
Step 16: trans-Dec-2-enoyl-[acp] <=> Decanoyl-[acp]. Decanoyl-[acp] + NAD+ <=> trans-Dec-2-enoyl-[acp] + NADH + H+ (R04961, EC 1.3.1.9). Catalysed by enoyl-[acyl-carrier protein] reductase I: fabI. Alternatively: Decanoyl-[acp] + NADP+ <=> trans-Dec-2-enoyl-[acp] + NADPH + H+ (R04962, EC 1.3.1.10). Catalysed by enoyl-[acyl-carrier protein] reductase I: fabI.
Step 17: Decanoyl-[acp] + Malonyl-[acyl-carrier protein] => 3-Oxododecanoyl-[acp]. Decanoyl-[acp] + Malonyl-[acyl-carrier protein] <=> 3-Oxododecanoyl-[acp] + CO2 + Acyl-carrier protein (R04963, EC 2.3.1.179, 2.3.1.41). Catalysed by 3-oxoacyl-[acyl-carrier-protein] synthase I: EB229_00055, EB229_15475; 3-oxoacyl-[acyl-carrier-protein] synthase II: EB229_20190, EB229_20195, fabF.
Step 18: 3-Oxododecanoyl-[acp] <=> (3R)-3-Hydroxydodecanoyl-[acyl-carrier protein]. (3R)-3-Hydroxydodecanoyl-[acyl-carrier protein] + NADP+ <=> 3-Oxododecanoyl-[acp] + NADPH + H+ (R04964, EC 1.1.1.100). Catalysed by 3-oxoacyl-[acyl-carrier protein] reductase: EB229_02630, EB229_09960, EB229_10995, EB229_12990, EB229_13610, EB229_13615, fabG, EB229_17030, EB229_18585, EB229_21540, EB229_22900, EB229_24930, EB229_31090.
Step 19: (3R)-3-Hydroxydodecanoyl-[acyl-carrier protein] <=> trans-Dodec-2-enoyl-[acp]. (3R)-3-Hydroxydodecanoyl-[acyl-carrier protein] <=> trans-Dodec-2-enoyl-[acp] + H2O (R04965, EC 4.2.1.59). Catalysed by 3-hydroxyacyl-[acyl-carrier protein] dehydratase / trans-2-decenoyl-[acyl-carrier protein] isomerase: EB229_00050; 3-hydroxyacyl-[acyl-carrier-protein] dehydratase: fabZ.
Step 20: trans-Dodec-2-enoyl-[acp] <=> Dodecanoyl-[acyl-carrier protein]. Dodecanoyl-[acyl-carrier protein] + NAD+ <=> trans-Dodec-2-enoyl-[acp] + NADH + H+ (R04724, EC 1.3.1.9). Catalysed by enoyl-[acyl-carrier protein] reductase I: fabI. Alternatively: Dodecanoyl-[acyl-carrier protein] + NADP+ <=> trans-Dodec-2-enoyl-[acp] + NADPH + H+ (R04725, EC 1.3.1.10). Catalysed by enoyl-[acyl-carrier protein] reductase I: fabI.
Step 21: Dodecanoyl-[acyl-carrier protein] + Malonyl-[acyl-carrier protein] => 3-Oxotetradecanoyl-[acp]. Dodecanoyl-[acyl-carrier protein] + Malonyl-[acyl-carrier protein] <=> 3-Oxotetradecanoyl-[acp] + CO2 + Acyl-carrier protein (R04726, EC 2.3.1.179, 2.3.1.41). Catalysed by 3-oxoacyl-[acyl-carrier-protein] synthase I: EB229_00055, EB229_15475; 3-oxoacyl-[acyl-carrier-protein] synthase II: EB229_20190, EB229_20195, fabF.
Step 22: 3-Oxotetradecanoyl-[acp] <=> (3R)-3-Hydroxytetradecanoyl-[acyl-carrier protein]. (3R)-3-Hydroxytetradecanoyl-[acyl-carrier protein] + NADP+ <=> 3-Oxotetradecanoyl-[acp] + NADPH + H+ (R04566, EC 1.1.1.100). Catalysed by 3-oxoacyl-[acyl-carrier protein] reductase: EB229_02630, EB229_09960, EB229_10995, EB229_12990, EB229_13610, EB229_13615, fabG, EB229_17030, EB229_18585, EB229_21540, EB229_22900, EB229_24930, EB229_31090.
Step 23: (3R)-3-Hydroxytetradecanoyl-[acyl-carrier protein] <=> trans-Tetradec-2-enoyl-[acp]. (3R)-3-Hydroxytetradecanoyl-[acyl-carrier protein] <=> trans-Tetradec-2-enoyl-[acp] + H2O (R04568, EC 4.2.1.59). Catalysed by 3-hydroxyacyl-[acyl-carrier protein] dehydratase / trans-2-decenoyl-[acyl-carrier protein] isomerase: EB229_00050; 3-hydroxyacyl-[acyl-carrier-protein] dehydratase: fabZ.
Step 24: trans-Tetradec-2-enoyl-[acp] <=> Tetradecanoyl-[acp]. Tetradecanoyl-[acp] + NAD+ <=> trans-Tetradec-2-enoyl-[acp] + NADH + H+ (R04966, EC 1.3.1.9). Catalysed by enoyl-[acyl-carrier protein] reductase I: fabI. Alternatively: Tetradecanoyl-[acp] + NADP+ <=> trans-Tetradec-2-enoyl-[acp] + NADPH + H+ (R04967, EC 1.3.1.10). Catalysed by enoyl-[acyl-carrier protein] reductase I: fabI.
Step 25: Tetradecanoyl-[acp] + Malonyl-[acyl-carrier protein] => 3-Oxohexadecanoyl-[acp]. Tetradecanoyl-[acp] + Malonyl-[acyl-carrier protein] <=> 3-Oxohexadecanoyl-[acp] + CO2 + Acyl-carrier protein (R04968, EC 2.3.1.179, 2.3.1.41). Catalysed by 3-oxoacyl-[acyl-carrier-protein] synthase I: EB229_00055, EB229_15475; 3-oxoacyl-[acyl-carrier-protein] synthase II: EB229_20190, EB229_20195, fabF.
Step 26: 3-Oxohexadecanoyl-[acp] <=> (3R)-3-Hydroxypalmitoyl-[acyl-carrier protein]. (3R)-3-Hydroxypalmitoyl-[acyl-carrier protein] + NADP+ <=> 3-Oxohexadecanoyl-[acp] + NADPH + H+ (R04543, EC 1.1.1.100). Catalysed by 3-oxoacyl-[acyl-carrier protein] reductase: EB229_02630, EB229_09960, EB229_10995, EB229_12990, EB229_13610, EB229_13615, fabG, EB229_17030, EB229_18585, EB229_21540, EB229_22900, EB229_24930, EB229_31090.
Step 27: (3R)-3-Hydroxypalmitoyl-[acyl-carrier protein] <=> trans-Hexadec-2-enoyl-[acp]. (3R)-3-Hydroxypalmitoyl-[acyl-carrier protein] <=> trans-Hexadec-2-enoyl-[acp] + H2O (R04544, EC 4.2.1.59). Catalysed by 3-hydroxyacyl-[acyl-carrier protein] dehydratase / trans-2-decenoyl-[acyl-carrier protein] isomerase: EB229_00050; 3-hydroxyacyl-[acyl-carrier-protein] dehydratase: fabZ.
Step 28: trans-Hexadec-2-enoyl-[acp] <=> Hexadecanoyl-[acp]. Hexadecanoyl-[acp] + NAD+ <=> trans-Hexadec-2-enoyl-[acp] + NADH + H+ (R04969, EC 1.3.1.9). Catalysed by enoyl-[acyl-carrier protein] reductase I: fabI. Alternatively: Hexadecanoyl-[acp] + NADP+ <=> trans-Hexadec-2-enoyl-[acp] + NADPH + H+ (R04970, EC 1.3.1.10). Catalysed by enoyl-[acyl-carrier protein] reductase I: fabI.

[Fatty acid biosynthesis, initiation (module M00082, complete in this genome)]
Step 1: Acetyl-CoA <=> Malonyl-CoA. ATP + Acetyl-CoA + HCO3- <=> ADP + Orthophosphate + Malonyl-CoA (R00742, EC 6.4.1.2). Catalysed by acetyl-CoA carboxylase, biotin carboxylase subunit: EB229_13740, accC (EB229_24055); acetyl-CoA carboxylase carboxyl transferase subunit alpha: EB229_07895; acetyl-CoA carboxylase carboxyl transferase subunit beta: EB229_02095; acetyl-CoA carboxylase biotin carboxyl carrier protein: EB229_13745, EB229_24050.
Step 2: Malonyl-CoA => Malonyl-[acyl-carrier protein]. Malonyl-CoA + Acyl-carrier protein <=> CoA + Malonyl-[acyl-carrier protein] (R01626, EC 2.3.1.39). Catalysed by [acyl-carrier-protein] S-malonyltransferase: fabD (EB229_27275).
Step 3: From the substrate of step 1: Acetyl-CoA => Acetyl-[acyl-carrier protein]. Reaction R01624. No gene is listed for this step.
Step 4: Acetyl-[acyl-carrier protein] + Malonyl-[acyl-carrier protein] => Acetoacetyl-[acp]. Reaction R04355 (EB229_00055, EB229_15475, EB229_20190, EB229_20195, fabF), as in step 1 of module M00083.
- Alternative to steps 3-4: Acetyl-CoA + Malonyl-[acyl-carrier protein] => Acetoacetyl-[acp]. Acetyl-CoA + Malonyl-[acyl-carrier protein] <=> Acetoacetyl-[acp] + CoA + CO2 (R10707, EC 2.3.1.180). Catalysed by 3-oxoacyl-[acyl-carrier-protein] synthase III: EB229_25565, EB229_33525.

[Further reactions]
- Hexadecanoic acid => Palmitoyl-CoA. ATP + Hexadecanoic acid + CoA <=> AMP + Palmitoyl-CoA + Diphosphate (R01280, EC 6.2.1.3). Catalysed by long-chain-fatty-acid---CoA ligase: EB229_00595.
- Acyl-[acyl-carrier protein] + Malonyl-[acyl-carrier protein] => 3-Oxoacyl-[acyl-carrier protein]. Acyl-[acyl-carrier protein] + Malonyl-[acyl-carrier protein] <=> 3-Oxoacyl-[acyl-carrier protein] + CO2 + Acyl-carrier protein (R02768, EC 2.3.1.179, 2.3.1.41). Catalysed by 3-oxoacyl-[acyl-carrier-protein] synthase I: EB229_00055, EB229_15475; 3-oxoacyl-[acyl-carrier-protein] synthase II: EB229_20190, EB229_20195, fabF.
- 3-Oxoacyl-[acyl-carrier protein] <=> (3R)-3-Hydroxyacyl-[acyl-carrier protein]. (3R)-3-Hydroxyacyl-[acyl-carrier protein] + NADP+ <=> 3-Oxoacyl-[acyl-carrier protein] + NADPH + H+ (R02767, EC 1.1.1.100). Catalysed by 3-oxoacyl-[acyl-carrier protein] reductase: EB229_02630, EB229_09960, EB229_10995, EB229_12990, EB229_13610, EB229_13615, fabG, EB229_17030, EB229_18585, EB229_21540, EB229_22900, EB229_24930, EB229_31090.
- (3R)-3-Hydroxyacyl-[acyl-carrier protein] <=> trans-2,3-Dehydroacyl-[acyl-carrier protein]. (3R)-3-Hydroxyacyl-[acyl-carrier protein] <=> trans-2,3-Dehydroacyl-[acyl-carrier protein] + H2O (R10208, EC 4.2.1.59). Catalysed by 3-hydroxyacyl-[acyl-carrier protein] dehydratase / trans-2-decenoyl-[acyl-carrier protein] isomerase: EB229_00050; 3-hydroxyacyl-[acyl-carrier-protein] dehydratase: fabZ.
- trans-2,3-Dehydroacyl-[acyl-carrier protein] <=> Acyl-[acyl-carrier protein]. Acyl-[acyl-carrier protein] + NAD+ <=> trans-2,3-Dehydroacyl-[acyl-carrier protein] + NADH + H+ (R01403, EC 1.3.1.9). Catalysed by enoyl-[acyl-carrier protein] reductase I: fabI.
- trans-2,3-Dehydroacyl-[acyl-carrier protein] <=> Acyl-[acyl-carrier protein]. Acyl-[acyl-carrier protein] + NADP+ <=> trans-2,3-Dehydroacyl-[acyl-carrier protein] + NADPH + H+ (R01404, EC 1.3.1.10). Catalysed by enoyl-[acyl-carrier protein] reductase I: fabI.
- Hexadecanoyl-[acp] + Malonyl-[acyl-carrier protein] => 3-Oxostearoyl-[acp]. Hexadecanoyl-[acp] + Malonyl-[acyl-carrier protein] <=> 3-Oxostearoyl-[acp] + Acyl-carrier protein + CO2 (R07762, EC 2.3.1.179, 2.3.1.41). Catalysed by 3-oxoacyl-[acyl-carrier-protein] synthase I: EB229_00055, EB229_15475; 3-oxoacyl-[acyl-carrier-protein] synthase II: EB229_20190, EB229_20195, fabF.
- 3-Oxostearoyl-[acp] <=> (3R)-3-Hydroxyoctadecanoyl-[acyl-carrier protein]. 3-Oxostearoyl-[acp] + NADPH + H+ <=> (3R)-3-Hydroxyoctadecanoyl-[acyl-carrier protein] + NADP+ (R07763, EC 1.1.1.100). Catalysed by 3-oxoacyl-[acyl-carrier protein] reductase: EB229_02630, EB229_09960, EB229_10995, EB229_12990, EB229_13610, EB229_13615, fabG, EB229_17030, EB229_18585, EB229_21540, EB229_22900, EB229_24930, EB229_31090.
- (3R)-3-Hydroxyoctadecanoyl-[acyl-carrier protein] <=> (2E)-Octadecenoyl-[acp]. (3R)-3-Hydroxyoctadecanoyl-[acyl-carrier protein] <=> (2E)-Octadecenoyl-[acp] + H2O (R07764, EC 2.3.1.-, 4.2.1.-). Catalysed by 3-hydroxyacyl-[acyl-carrier-protein] dehydratase: fabZ.
- (2E)-Octadecenoyl-[acp] <=> Octadecanoyl-[acyl-carrier protein]. (2E)-Octadecenoyl-[acp] + NADH + H+ <=> Octadecanoyl-[acyl-carrier protein] + NAD+ (R07765, EC 1.3.1.9). Catalysed by enoyl-[acyl-carrier protein] reductase I: fabI.
- trans-Dec-2-enoyl-[acp] <=> cis-Dec-3-enoyl-[acp] (R07639, EC 5.3.3.14). Catalysed by 3-hydroxyacyl-[acyl-carrier protein] dehydratase / trans-2-decenoyl-[acyl-carrier protein] isomerase: EB229_00050.
- Long-chain fatty acid => Long-chain acyl-CoA. ATP + Long-chain fatty acid + CoA <=> AMP + Diphosphate + Long-chain acyl-CoA (R00390, EC 6.2.1.3). Catalysed by long-chain-fatty-acid---CoA ligase: EB229_00595.

[Other genes on the map]
- EB229_27265: acyl carrier protein [K02078]

[Modules complete in this genome]
- beta-Oxidation, acyl-CoA synthesis (M00086)
- Fatty acid biosynthesis, initiation (M00082)
- Fatty acid biosynthesis, elongation (M00083)
